Organism: Mus musculus

Inferred computationally, by protein orthology, from the curated human pathway; names of forms and residue numbers follow that pathway's proteins.

Steps in order:

Step 1. Recruitment of LIG3:XRCC1 complex to the site of repair by POLB
Inputs: LIG3:XRCC1 + POLB:SSB-gap-dsDNA
Outputs: LIG3:XRCC1:POLB:SSB-gap-dsDNA
Compartment: nucleoplasm
Where:
  LIG3:XRCC1 = complex of LIG3, XRCC1
  POLB:SSB-gap-dsDNA = complex of Ghost homologue of SSB-gap-dsDNA, POLB
  LIG3:XRCC1:POLB:SSB-gap-dsDNA = complex of LIG3:XRCC1, POLB:SSB-gap-dsDNA
References, PMID: 8978692, 17118717
Follows, from another pathway: Excision of the abasic sugar phosphate (5'dRP) residue at the single strand break
Leads to: step 2

Step 2. Resynthesis of excised residue by POLB
Inputs: dNTP + LIG3:XRCC1:POLB:SSB-gap-dsDNA
Outputs: PPi + LIG3:XRCC1:POLB:SSB-dsDNA
Compartment: nucleoplasm
Catalyst: LIG3:XRCC1:POLB:SSB-gap-dsDNA, DNA-directed DNA polymerase activity (active unit: POLB) (EC 2.7.7.7)
Where:
  dNTP = 2'-deoxyribonucleoside triphosphate
  LIG3:XRCC1:POLB:SSB-dsDNA = complex of LIG3:XRCC1, POLB, Ghost homologue of SSB-dsDNA
References, PMID: 8978692
Leads to: step 3

Step 3. LIG3-mediated DNA ligation via the single-nucleotide replacement pathway
Inputs: LIG3:XRCC1:POLB:SSB-dsDNA
Outputs: LIG3:XRCC1:POLB:dsDNA
Compartment: nucleoplasm
Catalyst: LIG3:XRCC1:POLB:SSB-dsDNA, DNA ligase activity (active unit: LIG3) (EC 6.5.1)
Where:
  LIG3:XRCC1:POLB:dsDNA = complex of LIG3:XRCC1, POLB, Ghost homologue of dsDNA
References, PMID: 8978692

Members (sub-pathways included) (4): Apex1, Lig3, Polb, Xrcc1

Pathway: Resolution of AP sites via the single-nucleotide replacement pathway
Reactome R-MMU-110381; GO: base-excision repair, gap-filling (GO:0006287)

Part of: Resolution of Abasic Sites (AP sites)
Sub-pathways:
- Abasic sugar-phosphate removal via the single-nucleotide replacement pathway

References, PMID: 10583946